Pathway: Carbon fixation pathways in prokaryotes - Alteromonas stellipolaris R10SW13
KEGG pathway aaw00720
Organism: Alteromonas stellipolaris R10SW13 (Prokaryotes > Bacteria > other Gammaproteobacteria > Alteromonas)
Projected from a reference pathway through KEGG orthologs, so not all of it need apply to this organism.
Class: Metabolism > Energy metabolism

Phosphate acetyltransferase-acetate kinase pathway, acetyl-CoA => acetate (module M00579, complete in this genome)
Step 1: Acetyl-CoA <=> Acetyl phosphate. Acetyl-CoA + Orthophosphate <=> CoA + Acetyl phosphate (R00230, EC 2.3.1.8). Catalysed by phosphate acetyltransferase: AVL56_07985.
Step 2: Acetyl phosphate <=> Acetate. ATP + Acetate <=> ADP + Acetyl phosphate (R00315, EC 2.7.2.1). Catalysed by acetate kinase: AVL56_07990.

Reductive citrate cycle (Arnon-Buchanan cycle) (module M00173, partly present)
Step 1: Acetyl-CoA => Pyruvate. Reaction R01196 or R10866. No gene is listed for this step.
Step 2: Pyruvate => Phosphoenolpyruvate. ATP + Pyruvate + H2O <=> AMP + Phosphoenolpyruvate + Orthophosphate (R00199, EC 2.7.9.2). Catalysed by pyruvate, water dikinase: AVL56_06770.
Step 3: Phosphoenolpyruvate => Oxaloacetate. Orthophosphate + Oxaloacetate <=> H2O + Phosphoenolpyruvate + CO2 (R00345, EC 4.1.1.31). Catalysed by phosphoenolpyruvate carboxylase: AVL56_16955.
Step 4: Oxaloacetate => (S)-Malate. (S)-Malate + NAD+ <=> Oxaloacetate + NADH + H+ (R00342, EC 1.1.1.37). Catalysed by malate dehydrogenase: AVL56_16965.
Step 5: (S)-Malate <=> Fumarate. (S)-Malate <=> Fumarate + H2O (R01082, EC 4.2.1.2). Catalysed by fumarate hydratase, class I: AVL56_05035; fumarate hydratase, class II: aspA (AVL56_15925).
Step 6: Fumarate <=> Succinate. Quinone + Succinate <=> Hydroquinone + Fumarate (R02164, EC 1.3.5.1). Catalysed by succinate dehydrogenase flavoprotein subunit: sdhA (AVL56_10765); succinate dehydrogenase iron-sulfur subunit: sdhB (AVL56_10760); succinate dehydrogenase cytochrome b subunit: AVL56_10775; succinate dehydrogenase membrane anchor subunit: sdhD (AVL56_10770).
Step 7: Succinate => Succinyl-CoA. ATP + Succinate + CoA <=> ADP + Orthophosphate + Succinyl-CoA (R00405, EC 6.2.1.5). Catalysed by succinyl-CoA synthetase alpha subunit: AVL56_10740; succinyl-CoA synthetase beta subunit: sucC (AVL56_10745).
Step 8: Succinyl-CoA => 2-Oxoglutarate. Reaction R01197. No gene is listed for this step.
Step 9: 2-Oxoglutarate => Isocitrate. Isocitrate + NADP+ <=> 2-Oxoglutarate + CO2 + NADPH + H+ (R00267, EC 1.1.1.42). Catalysed by isocitrate dehydrogenase: AVL56_06580.
Step 10: Isocitrate => cis-Aconitate. Isocitrate <=> cis-Aconitate + H2O (R01900, EC 4.2.1.3). Catalysed by aconitate hydratase: acnA (AVL56_01690); aconitate hydratase 2 / 2-methylisocitrate dehydratase: AVL56_03630, AVL56_03640.
Step 11: cis-Aconitate => Citrate. Citrate <=> cis-Aconitate + H2O (R01325, EC 4.2.1.3). Catalysed by aconitate hydratase: acnA; aconitate hydratase 2 / 2-methylisocitrate dehydratase: AVL56_03630, AVL56_03640.
Step 12: Citrate => (3S)-Citryl-CoA. Reaction R01322. No gene is listed for this step.
Step 13: (3S)-Citryl-CoA => Oxaloacetate + Acetyl-CoA. Reaction R00354. No gene is listed for this step.

Further reactions
  Acetyl-CoA => Malonyl-CoA. ATP + Acetyl-CoA + HCO3- <=> ADP + Orthophosphate + Malonyl-CoA (R00742, EC 6.4.1.2). Catalysed by acetyl-CoA carboxylase, biotin carboxylase subunit: AVL56_18995; acetyl-CoA carboxylase carboxyl transferase subunit alpha: AVL56_04915; acetyl-CoA carboxylase carboxyl transferase subunit beta: AVL56_12570; acetyl-CoA carboxylase biotin carboxyl carrier protein: AVL56_18990.
  (S)-Methylmalonyl-CoA => (R)-Methylmalonyl-CoA. (R)-Methylmalonyl-CoA <=> (S)-Methylmalonyl-CoA (R02765, EC 5.1.99.1). Catalysed by methylmalonyl-CoA/ethylmalonyl-CoA epimerase: AVL56_14675.
  Acetoacetyl-CoA => Acetyl-CoA. 2 Acetyl-CoA <=> CoA + Acetoacetyl-CoA (R00238, EC 2.3.1.9). Catalysed by acetyl-CoA C-acetyltransferase: AVL56_07150.
  10-Formyltetrahydrofolate => 5,10-Methenyltetrahydrofolate. 5,10-Methenyltetrahydrofolate + H2O <=> 10-Formyltetrahydrofolate + H+ (R01655, EC 3.5.4.9). Catalysed by methylenetetrahydrofolate dehydrogenase (NADP+) / methenyltetrahydrofolate cyclohydrolase: AVL56_13585.
  5,10-Methenyltetrahydrofolate => 5,10-Methylenetetrahydrofolate. 5,10-Methylenetetrahydrofolate + NADP+ <=> 5,10-Methenyltetrahydrofolate + NADPH (R01220, EC 1.5.1.5). Catalysed by methylenetetrahydrofolate dehydrogenase (NADP+) / methenyltetrahydrofolate cyclohydrolase: AVL56_13585.
  5,10-Methylenetetrahydrofolate => 5-Methyltetrahydrofolate. 5-Methyltetrahydrofolate + NAD+ <=> 5,10-Methylenetetrahydrofolate + NADH + H+ (R07168, EC 1.5.1.54). Catalysed by methylenetetrahydrofolate reductase (NADH): metF (AVL56_17685).
  Acetate => Acetyl-CoA. ATP + Acetate + CoA <=> AMP + Diphosphate + Acetyl-CoA (R00235, EC 6.2.1.1). Catalysed by acetyl-CoA synthetase: AVL56_17090.

Modules complete in this genome
  Phosphate acetyltransferase-acetate kinase pathway, acetyl-CoA => acetate (M00579)
